Organism: Chenopodium quinoa
Source: MapMan bin assignment (PLAZA 5.0)

Genes assigned to this bin (2):
- AUR62014143
- LOC110712631 (ATP-dependent DNA helicase homolog RECG, chloroplastic-like)

MapMan bin: Cell cycle organisation > organellar DNA replication > genome stability maintenance > DNA translocase (RecG)
Identifier: 13.5.8.2
Parent bin: Cell cycle organisation > organellar DNA replication > genome stability maintenance
